Protein modification > glycosylation > O-linked glycosylation > serine/threonine O-linked glycosylation > N-acetylglucosamine transferase (SEC)
Marchantia polymorpha, MapMan bin assignment (PLAZA 5.0)

Identifier: 18.1.2.2.2
Parent bin: Protein modification > glycosylation > O-linked glycosylation > serine/threonine O-linked glycosylation

Genes assigned to this bin (1):
- Mapoly0034s0037
